Organism: Aphanomyces stellatus. Proteins placed by automatic annotation (unreviewed entries).

Other members. Genes: Aste57867_13352 (ASTE57867_13352, A0A485KXW1)

Pathway: L-lysine degradation via saccharopine pathway (amino-acid degradation) in Aphanomyces stellatus.
